# Photosynthesis > photophosphorylation > cytochrome b6/f complex > assembly > CCB cytochrome b6 maturation system (system IV) > assembly factor (CCB2)

Organism: Oryza alta
Source: MapMan bin assignment (PLAZA 5.0)

Genes assigned to this bin (2):
- GWHGAZTO061756
- GWHGAZTO009445

Identifier: 1.1.2.9.1.2
Parent bin: Photosynthesis > photophosphorylation > cytochrome b6/f complex > assembly > CCB cytochrome b6 maturation system (system IV)
